A KEGG organism pathway
Organism: Actinobacillus pleuropneumoniae L20 (serotype 5b) (Prokaryotes > Bacteria > other Gammaproteobacteria > Actinobacillus)
The steps and any description are KEGG's general ones. This genome's genes are matched to them by orthology.

[Reactions]
UDP-N-acetyl-D-glucosamine + di-trans,poly-cis-Undecaprenyl phosphate => N-Acetyl-alpha-D-glucosaminyl-diphospho-ditrans,octacis-undecaprenol. UDP-N-acetyl-D-glucosamine + di-trans,poly-cis-Undecaprenyl phosphate <=> N-Acetyl-alpha-D-glucosaminyl-diphospho-ditrans,octacis-undecaprenol + UMP (R12859, EC 2.7.8.33). Catalysed by UDP-GlcNAc:undecaprenyl-phosphate/decaprenyl-phosphate GlcNAc-1-phosphate transferase: wecA (APL_1554).

This pathway is Teichoic acid biosynthesis - Actinobacillus pleuropneumoniae L20 (serotype 5b).
KEGG pathway apl00552
Class: Metabolism > Glycan biosynthesis and metabolism
